Pyruvate metabolism in Roseivirga echinicomitans KMM 6058
Subsystem of EMBL GEMs Roseivirga echinicomitans KMM 6058, a genome-scale metabolic model of Roseivirga echinicomitans KMM 6058. It holds 5 reactions and 2 genes.
The model file names no subsystems; reactions are grouped by the subsystem or pathway that their identifiers have in BiGG, VMH, KEGG or MetaCyc, so a group may be only a fragment of its pathway.

reaction | equation | compartment | EC | gene rule | PMID
Acetate kinase | Acetate + ATP <=> Acetyl phosphate + ADP | cytosol | 2.7.2.15 | - | -
Acetyl-CoA synthetase | Acetate + ATP + CoA => Acetyl-CoA + AMP + Diphosphate | cytosol | 6.2.1.1 | WP_068412300.1 | -
Lactate racemase | L-Lactate <=> D-Lactate | cytosol | 5.1.2.1 | - | -
Alcohol dehydrogenase  reverse rxn  acetaldehyde   ethanol | Acetaldehyde + H+ + NADH => Ethanol + NAD+ | cytosol | 1.1.1.71 | WP_068413926.1 | -
Alcohol dehydrogenase (ethanol) | Ethanol + NAD+ <=> Acetaldehyde + H+ + NADH | cytosol | 1.1.1.71 | WP_068413926.1 | -

Genes: WP_068412300.1, WP_068413926.1